AGORA2 Cuneatibacter caecimuris DSM 29486: Ubiquinone and other terpenoid-quinone biosynthesis
Organism: Cuneatibacter caecimuris DSM 29486
13 reactions.

1. Chorismate pyruvate lyase (CHRPL), EC 4.1.3.40
   chorismate -> 4-hydroxybenzoate + Pyruvate  (cytosol)

2. Hydroxybenzoate octaprenyltransferase (HBZOPT), EC 2.5.1.39
   4-hydroxybenzoate + all-trans-Octaprenyl diphosphate -> 3-Octaprenyl-4-hydroxybenzoate + Diphosphate  (cytosol)

3. Octaprenyl-hydroxybenzoate decarboxylase (OPHBDC), EC 4.1.1.-
   3-Octaprenyl-4-hydroxybenzoate + proton -> 2-Octaprenylphenol + Carbon dioxide  (cytosol)

4. 2-Octaprenylphenol hydroxylase (anaerobic) (OPHHX3)
   2-Octaprenylphenol + 2 ATP + 3 Water + Nicotinamide adenine dinucleotide -> 2-Octaprenyl-6-hydroxyphenol + 2 ADP + 3 proton + Nicotinamide adenine dinucleotide - reduced + 2 hydrogenphosphate  (cytosol)

5. 2-octaprenyl-6-hydroxyphenol methylase (OHPHM), EC 2.1.1.222, 2.1.1.64
   2-Octaprenyl-6-hydroxyphenol + S-Adenosyl-L-methionine -> 2-Octaprenyl-6-methoxyphenol + S-Adenosyl-L-homocysteine + proton  (cytosol)

6. 2-octaprenyl-6-methoxyphenol hydroxylase (anaerobic) (OMPHHX3), EC 1.14.13.-
   2-Octaprenyl-6-methoxyphenol + 2 ATP + 3 Water + Nicotinamide adenine dinucleotide -> 2-Octaprenyl-6-methoxy-1,4-benzoquinol + 2 ADP + 3 proton + Nicotinamide adenine dinucleotide - reduced + 2 hydrogenphosphate  (cytosol)

7. 2-Octaprenyl-6-methoxy-benzoquinol methylase (OMBZLM), EC 2.1.1.201
   2-Octaprenyl-6-methoxy-1,4-benzoquinol + S-Adenosyl-L-methionine -> 2-Octaprenyl-3-methyl-6-methoxy- 1,4-benzoquinol + S-Adenosyl-L-homocysteine + proton  (cytosol)

8. 2-Octaprenyl-3-methyl-6-methoxy-1,4-benzoquinol hydroxylase (anaerobic) (OMMBLHX3), EC 1.14.13.-
   2-Octaprenyl-3-methyl-6-methoxy- 1,4-benzoquinol + 2 ATP + 3 Water + Nicotinamide adenine dinucleotide -> 2-Octaprenyl-3-methyl-5-hydroxy-6-methoxy-1,4-benzoquinol + 2 ADP + 3 proton + Nicotinamide adenine dinucleotide - reduced + 2 hydrogenphosphate  (cytosol)

9. 3-Dimethylubiquinonol 3-methyltransferase (DMQMT), EC 2.1.1.64
   2-Octaprenyl-3-methyl-5-hydroxy-6-methoxy-1,4-benzoquinol + S-Adenosyl-L-methionine -> S-Adenosyl-L-homocysteine + proton + Ubiquinol-8  (cytosol)

10. S-adenosylmethione:2-demthylmenaquinone methyltransferase (menaquinone 7), reversed (AMMQT7rev), EC 2.1.1.163
   S-Adenosyl-L-homocysteine + proton + Menaquinone 7 -> 2-Demethylmenaquinone 7 + S-Adenosyl-L-methionine  (cytosol)

11. 1,4-dihydroxy-2-naphthoate polyprenyltransferase (DHNAOT7), EC 2.5.1.74
   2-Demethylmenaquinone 7 + Carbon dioxide + Nicotinamide adenine dinucleotide - reduced + Diphosphate -> 1,4-Dihydroxy-2-naphthoate + all-trans-Heptaprenyl diphosphate + Nicotinamide adenine dinucleotide  (cytosol)

12. 1,4-dihydroxy-2-naphthoate octaprenyltransferase (DHNAOT4), EC 2.5.1.74
   1,4-Dihydroxy-2-naphthoate + proton + all-trans-Octaprenyl diphosphate -> 2-Demethylmenaquinol 8 + Carbon dioxide + Diphosphate  (cytosol)

13. S-adenosylmethione:2-demthylmenaquinole methyltransferase (menaquinone 8) (AMMQLT8), EC 2.1.1.163
   2-Demethylmenaquinol 8 + S-Adenosyl-L-methionine -> S-Adenosyl-L-homocysteine + proton + Menaquinol 8  (cytosol)